Protein homeostasis > proteolysis > metallopeptidase activities > M16 families > peptidase (PQQL-like)
Oryza sativa ssp. indica, MapMan bin assignment (PLAZA 5.0)

Identifier: 19.4.5.4.1
Parent bin: Protein homeostasis > proteolysis > metallopeptidase activities > M16 families

Genes assigned to this bin (1):
- OsR498G0101333900.01
